Organism: endosymbiont of Bathymodiolus septemdierum str. Myojin knoll. Proteins placed by automatic annotation (unreviewed entries).

Member: 3-deoxy-8-phosphooctulonate synthase (EC 2.5.1.55). Genes: kdsA (BSEPE_1209, A0A0P0UTD2)
  D-arabinose 5-phosphate + phosphoenolpyruvate + H2O = 3-deoxy-alpha-D-manno-2-octulosonate-8-phosphate + phosphate [RHEA:14053]

Pathway: lipopolysaccharide biosynthesis (bacterial outer membrane biogenesis) in endosymbiont of Bathymodiolus septemdierum str. Myojin knoll.
